7-cyano-7-deazaguanine biosynthesis in Cryptosporangium arvum DSM 44712

Class: Purine metabolism. Proteins placed by automatic annotation (unreviewed entries).

Member: 6-carboxytetrahydropterin synthase (EC 4.1.2.50). Genes: CryarDRAFT_2917 (A0A010ZX57)
  7,8-dihydroneopterin 3'-triphosphate + H2O = 6-carboxy-5,6,7,8-tetrahydropterin + triphosphate + acetaldehyde + 2 H(+) [RHEA:27966]
